Molybdopterin biosynthesis in Saccharothrix ecbatanensis

Class: Cofactor biosynthesis. Proteins placed by automatic annotation (unreviewed entries).

Member: molybdopterin molybdotransferase (EC 2.10.1.1). Genes: F4560_008379 (A0A7W9HV12), F4560_007050 (A0A7W9M4N0), F4560_007288 (A0A7W9M4X6)
  adenylyl-molybdopterin + molybdate = Mo-molybdopterin + AMP + H(+) [RHEA:35047]
Member: GTP 3',8-cyclase (EC 4.1.99.22). Genes: moaA (F4560_007108, A0A7W9M4P6)
  GTP + AH2 + S-adenosyl-L-methionine = (8S)-3',8-cyclo-7,8-dihydroguanosine 5'-triphosphate + 5'-deoxyadenosine + L-methionine + A + H(+) [RHEA:49576]
Member: cyclic pyranopterin monophosphate synthase (EC 4.6.1.17). Genes: moaC (F4560_007103, A0A7W9HSB1)
  (8S)-3',8-cyclo-7,8-dihydroguanosine 5'-triphosphate = cyclic pyranopterin phosphate + diphosphate [RHEA:49580]
Other members. Genes: F4560_007104 (A0A7W9HSG2)
